Xylene degradation in Shewanella putrefaciens (strain CN-32 / ATCC BAA-453)
Subsystem of Path2Models BMID000000141280, a genome-scale metabolic model of Shewanella putrefaciens (strain CN-32 / ATCC BAA-453). It holds 4 reactions and 5 genes.
The model assigns no subsystems; reactions are grouped by the KEGG pathway of their KEGG reaction, so a group may be only a fragment of its pathway. Arrows are two-way because the pipeline did not curate directions.

1. acetaldehyde:NAD+ oxidoreductase (CoA-acetylating), EC 1.2.1.10
   H(+) + NADH(2-) + acetyl-CoA(4-) <-> CoA + acetaldehyde + NAD(+)  (intracellular)
   Genes: Sputcn32_1811 or MetaCyc_GHAP_203_MONOMER or MetaCyc_GHAP_3051_MONOMER or MetaCyc_GHAP_3087_MONOMER

2. propanal:NAD+ oxidoreductase (CoA-acylating), EC 1.2.1.10, 1.2.1.27
   H(+) + NADH(2-) + propionyl-CoA(4-) <-> CoA + NAD(+) + propanal  (intracellular)
   Genes: Sputcn32_0199

3. R05298, EC 4.1.3.-, 4.1.3.39
   pyruvate + propanal <-> 4-hydroxy-2-oxohexanoate  (intracellular)

4. R05297, EC 4.2.1.132, 4.2.1.80
   2-Hydroxy-cis-hex-2,4-dienoate + H2O <-> 4-hydroxy-2-oxohexanoate  (intracellular)

Genes: Sputcn32_1811, MetaCyc_GHAP_203_MONOMER, MetaCyc_GHAP_3051_MONOMER, MetaCyc_GHAP_3087_MONOMER, Sputcn32_0199